A KEGG organism pathway
Organism: Geobacillus thermoleovorans KCTC 3570 (Prokaryotes > Bacteria > Bacilli > Geobacillus)
The steps and any description are KEGG's general ones. This genome's genes are matched to them by orthology.

Reaction sequence 1 (genes listed for only part of it)
1. L-Leucine <=> 4-Methyl-2-oxopentanoate. L-Leucine + 2-Oxoglutarate <=> 4-Methyl-2-oxopentanoate + L-Glutamate (R01090, EC 2.6.1.42). Catalysed by branched-chain amino acid aminotransferase: GT3570_13050.
2. 4-Methyl-2-oxopentanoate + Enzyme N6-(lipoyl)lysine => [Dihydrolipoyllysine-residue (2-methylpropanoyl)transferase] S-(3-methylbutanoyl)dihydrolipoyllysine. 4-Methyl-2-oxopentanoate + Thiamin diphosphate <=> 3-Methyl-1-hydroxybutyl-ThPP + CO2 (R07601, EC 1.2.4.4). Catalysed by 2-oxoisovalerate dehydrogenase E1 component subunit alpha: GT3570_11285, GT3570_09460; 2-oxoisovalerate dehydrogenase E1 component subunit beta: GT3570_11280, GT3570_09455. Then: 3-Methyl-1-hydroxybutyl-ThPP + Enzyme N6-(lipoyl)lysine <=> [Dihydrolipoyllysine-residue (2-methylpropanoyl)transferase] S-(3-methylbutanoyl)dihydrolipoyllysine + Thiamin diphosphate (R07602, EC 1.2.4.4). Catalysed by 2-oxoisovalerate dehydrogenase E1 component subunit alpha: GT3570_11285, GT3570_09460; 2-oxoisovalerate dehydrogenase E1 component subunit beta: GT3570_11280, GT3570_09455.
3. [Dihydrolipoyllysine-residue (2-methylpropanoyl)transferase] S-(3-methylbutanoyl)dihydrolipoyllysine => 3-Methylbutanoyl-CoA + Enzyme N6-(dihydrolipoyl)lysine. 3-Methylbutanoyl-CoA + Enzyme N6-(dihydrolipoyl)lysine <=> CoA + [Dihydrolipoyllysine-residue (2-methylpropanoyl)transferase] S-(3-methylbutanoyl)dihydrolipoyllysine (R04097, EC 2.3.1.168). Catalysed by 2-oxoisovalerate dehydrogenase E2 component (dihydrolipoyl transacylase): GT3570_11275.
4. Enzyme N6-(dihydrolipoyl)lysine => Enzyme N6-(lipoyl)lysine. Enzyme N6-(dihydrolipoyl)lysine + NAD+ <=> Enzyme N6-(lipoyl)lysine + NADH + H+ (R07618, EC 1.8.1.4). Catalysed by dihydrolipoyl dehydrogenase: GT3570_05005, GT3570_11290.
5. From the product of step 3: 3-Methylbutanoyl-CoA => 3-Methylcrotonyl-CoA. 3-Methylbutanoyl-CoA + FAD <=> 3-Methylcrotonyl-CoA + FADH2 (R04095, EC 1.3.8.7). Catalysed by acyl-CoA dehydrogenase: GT3570_04845, GT3570_06235, GT3570_13600, GT3570_07970, GT3570_06705.
6. 3-Methylcrotonyl-CoA => 3-Methylglutaconyl-CoA. Reaction R04138. No gene is listed for this step.
7. 3-Methylglutaconyl-CoA <=> (S)-3-Hydroxy-3-methylglutaryl-CoA. Reaction R02085. No gene is listed for this step.
8. (S)-3-Hydroxy-3-methylglutaryl-CoA => Acetoacetate. (S)-3-Hydroxy-3-methylglutaryl-CoA <=> Acetyl-CoA + Acetoacetate (R01360, EC 4.1.3.4). Catalysed by hydroxymethylglutaryl-CoA lyase: GT3570_03570, GT3570_07715.

Reaction sequence 2
1. Propanoyl-CoA => (S)-Methylmalonyl-CoA. ATP + Propanoyl-CoA + HCO3- <=> ADP + Orthophosphate + (S)-Methylmalonyl-CoA (R01859, EC 6.4.1.3). Catalysed by propionyl-CoA carboxylase beta subunit: GT3570_11195.
2. (S)-Methylmalonyl-CoA <=> (R)-Methylmalonyl-CoA. (R)-Methylmalonyl-CoA <=> (S)-Methylmalonyl-CoA (R02765, EC 5.1.99.1). Catalysed by methylmalonyl-CoA/ethylmalonyl-CoA epimerase: GT3570_11200.
3. (R)-Methylmalonyl-CoA <=> Succinyl-CoA (R00833, EC 5.4.99.2). Catalysed by methylmalonyl-CoA mutase: GT3570_11240, GT3570_11245.

Further reactions
L-Leucine <=> 4-Methyl-2-oxopentanoate. L-Leucine + H2O + NAD+ <=> 4-Methyl-2-oxopentanoate + Ammonia + NADH + H+ (R01088, EC 1.4.1.9). Catalysed by leucine dehydrogenase: GT3570_11300.
3-Methyl-2-oxobutanoic acid + Thiamin diphosphate => 2-Methyl-1-hydroxypropyl-ThPP. 3-Methyl-2-oxobutanoic acid + Thiamin diphosphate <=> 2-Methyl-1-hydroxypropyl-ThPP + CO2 (R07599, EC 1.2.4.4). Catalysed by 2-oxoisovalerate dehydrogenase E1 component subunit alpha: GT3570_11285, GT3570_09460; 2-oxoisovalerate dehydrogenase E1 component subunit beta: GT3570_11280, GT3570_09455.
2-Methyl-1-hydroxypropyl-ThPP + Enzyme N6-(lipoyl)lysine <=> [Dihydrolipoyllysine-residue (2-methylpropanoyl)transferase] S-(2-methylpropanoyl)dihydrolipoyllysine + Thiamin diphosphate (R07600, EC 1.2.4.4). Catalysed by 2-oxoisovalerate dehydrogenase E1 component subunit alpha: GT3570_11285, GT3570_09460; 2-oxoisovalerate dehydrogenase E1 component subunit beta: GT3570_11280, GT3570_09455.
(S)-3-Methyl-2-oxopentanoic acid + Thiamin diphosphate => 2-Methyl-1-hydroxybutyl-ThPP. (S)-3-Methyl-2-oxopentanoic acid + Thiamin diphosphate <=> 2-Methyl-1-hydroxybutyl-ThPP + CO2 (R07603, EC 1.2.4.4). Catalysed by 2-oxoisovalerate dehydrogenase E1 component subunit alpha: GT3570_11285, GT3570_09460; 2-oxoisovalerate dehydrogenase E1 component subunit beta: GT3570_11280, GT3570_09455.
Enzyme N6-(lipoyl)lysine + 2-Methyl-1-hydroxybutyl-ThPP => [Dihydrolipoyllysine-residue (2-methylpropanoyl)transferase] S-(2-methylbutanoyl)dihydrolipoyllysine + Thiamin diphosphate. 2-Methyl-1-hydroxybutyl-ThPP + Enzyme N6-(lipoyl)lysine <=> [Dihydrolipoyllysine-residue (2-methylpropanoyl)transferase] S-(2-methylbutanoyl)dihydrolipoyllysine + Thiamin diphosphate (R07604, EC 1.2.4.4). Catalysed by 2-oxoisovalerate dehydrogenase E1 component subunit alpha: GT3570_11285, GT3570_09460; 2-oxoisovalerate dehydrogenase E1 component subunit beta: GT3570_11280, GT3570_09455.
[Dihydrolipoyllysine-residue (2-methylpropanoyl)transferase] S-(2-methylbutanoyl)dihydrolipoyllysine => (S)-2-Methylbutanoyl-CoA + Enzyme N6-(dihydrolipoyl)lysine. (S)-2-Methylbutanoyl-CoA + Enzyme N6-(dihydrolipoyl)lysine <=> CoA + [Dihydrolipoyllysine-residue (2-methylpropanoyl)transferase] S-(2-methylbutanoyl)dihydrolipoyllysine (R03174, EC 2.3.1.168). Catalysed by 2-oxoisovalerate dehydrogenase E2 component (dihydrolipoyl transacylase): GT3570_11275.
(S)-2-Methylbutanoyl-CoA => 2-Methylbut-2-enoyl-CoA. (S)-2-Methylbutanoyl-CoA + Acceptor <=> 2-Methylbut-2-enoyl-CoA + Reduced acceptor (R03172, EC 1.3.8.1, 1.3.8.7). Catalysed by butyryl-CoA dehydrogenase: GT3570_16665; acyl-CoA dehydrogenase: GT3570_04845, GT3570_06235, GT3570_13600, GT3570_07970, GT3570_06705.
2-Methylbut-2-enoyl-CoA => (2S,3S)-3-Hydroxy-2-methylbutanoyl-CoA. (2S,3S)-3-Hydroxy-2-methylbutanoyl-CoA <=> 2-Methylbut-2-enoyl-CoA + H2O (R04204, EC 4.2.1.17). Catalysed by enoyl-CoA hydratase: GT3570_09515.
2-Methylacetoacetyl-CoA => Propanoyl-CoA + Acetyl-CoA. Propanoyl-CoA + Acetyl-CoA <=> CoA + 2-Methylacetoacetyl-CoA (R00927, EC 2.3.1.16). Catalysed by acetyl-CoA acyltransferase: GT3570_13585, GT3570_14680, GT3570_06255.
Acetyl-CoA <=> Acetoacetyl-CoA. 2 Acetyl-CoA <=> CoA + Acetoacetyl-CoA (R00238, EC 2.3.1.16, 2.3.1.9). Catalysed by acetyl-CoA C-acetyltransferase: GT3570_07990, GT3570_16680; acetyl-CoA acyltransferase: GT3570_13585, GT3570_14680, GT3570_06255.
[Dihydrolipoyllysine-residue (2-methylpropanoyl)transferase] S-(2-methylpropanoyl)dihydrolipoyllysine => 2-Methylpropanoyl-CoA + Enzyme N6-(dihydrolipoyl)lysine. 2-Methylpropanoyl-CoA + Enzyme N6-(dihydrolipoyl)lysine <=> CoA + [Dihydrolipoyllysine-residue (2-methylpropanoyl)transferase] S-(2-methylpropanoyl)dihydrolipoyllysine (R02662, EC 2.3.1.168). Catalysed by 2-oxoisovalerate dehydrogenase E2 component (dihydrolipoyl transacylase): GT3570_11275.
2-Methylpropanoyl-CoA => 2-Methylprop-2-enoyl-CoA. 2-Methylpropanoyl-CoA + Acceptor <=> 2-Methylprop-2-enoyl-CoA + Reduced acceptor (R02661, EC 1.3.8.1, 1.3.8.7). Catalysed by butyryl-CoA dehydrogenase: GT3570_16665; acyl-CoA dehydrogenase: GT3570_04845, GT3570_06235, GT3570_13600, GT3570_07970, GT3570_06705.
2-Methylprop-2-enoyl-CoA => (S)-3-Hydroxyisobutyryl-CoA. 2-Methylprop-2-enoyl-CoA + H2O <=> (S)-3-Hydroxyisobutyryl-CoA (R04224, EC 4.2.1.17). Catalysed by enoyl-CoA hydratase: GT3570_09515.
(S)-3-Hydroxyisobutyrate <=> (S)-Methylmalonate semialdehyde. (S)-3-Hydroxyisobutyrate + NAD+ <=> (S)-Methylmalonate semialdehyde + NADH + H+ (R05066, EC 1.1.1.31). Catalysed by 3-hydroxyisobutyrate dehydrogenase: GT3570_04840, GT3570_07375.
(S)-Methylmalonate semialdehyde => Methylmalonate. (S)-Methylmalonate semialdehyde + NAD+ + H2O <=> Methylmalonate + NADH + H+ (R03869, EC 1.2.1.3). Catalysed by aldehyde dehydrogenase (NAD+): GT3570_01010, GT3570_09505.
3-Methylcrotonyl-CoA <=> 3-Hydroxyisovaleryl-CoA. 3-Hydroxyisovaleryl-CoA <=> 3-Methylcrotonyl-CoA + H2O (R04137, EC 4.2.1.17). Catalysed by enoyl-CoA hydratase: GT3570_09515.
Acetoacetate => Acetoacetyl-CoA. ATP + Acetoacetate + CoA <=> AMP + Diphosphate + Acetoacetyl-CoA (R01357, EC 6.2.1.16). Catalysed by acetoacetyl-CoA synthetase: GT3570_07155.
L-Valine <=> 3-Methyl-2-oxobutanoic acid. L-Valine + 2-Oxoglutarate <=> 3-Methyl-2-oxobutanoic acid + L-Glutamate (R01214, EC 2.6.1.42). Catalysed by branched-chain amino acid aminotransferase: GT3570_13050.
L-Valine <=> 3-Methyl-2-oxobutanoic acid. L-Valine + H2O + NAD+ <=> 3-Methyl-2-oxobutanoic acid + Ammonia + NADH + H+ (R01434, EC 1.4.1.9). Catalysed by leucine dehydrogenase: GT3570_11300.
2-Methyl-3-oxopropanoate => Propanoyl-CoA. 2-Methyl-3-oxopropanoate + CoA + NAD+ <=> Propanoyl-CoA + CO2 + NADH + H+ (R00922, EC 1.2.1.27). Catalysed by malonate-semialdehyde dehydrogenase (acetylating) / methylmalonate-semialdehyde dehydrogenase: GT3570_09275, GT3570_06835, GT3570_08970.
L-Isoleucine <=> (S)-3-Methyl-2-oxopentanoic acid. L-Isoleucine + 2-Oxoglutarate <=> (S)-3-Methyl-2-oxopentanoic acid + L-Glutamate (R02199, EC 2.6.1.42). Catalysed by branched-chain amino acid aminotransferase: GT3570_13050.

This pathway is Valine, leucine and isoleucine degradation - Geobacillus thermoleovorans KCTC 3570.
KEGG pathway gtk00280
Class: Metabolism > Amino acid metabolism
